Organism: Avicennia marina
Source: MapMan bin assignment (PLAZA 5.0)

Tryptophan aminotransferase (2):
MSTRG.11483, MSTRG.12856

Flavin-dependent monooxygenase (8):
MSTRG.11713, MSTRG.11714, MSTRG.13993, MSTRG.21596, MSTRG.25342, MSTRG.25896, MSTRG.4197, MSTRG.9842

MapMan bin: Phytohormone action > auxin > biosynthesis > indole-3-pyruvic acid (IPyA) pathway
Identifier: 11.2.1.1
Parent bin: Phytohormone action > auxin > biosynthesis
Child terms with annotated genes: Phytohormone action > auxin > biosynthesis > indole-3-pyruvic acid (IPyA) pathway > tryptophan aminotransferase (2); Phytohormone action > auxin > biosynthesis > indole-3-pyruvic acid (IPyA) pathway > flavin-dependent monooxygenase (YUCCA) (8)
